Organism: Methylophaga thiooxydans DMS010. Proteins placed by automatic annotation (unreviewed entries).

Member: glucosamine-1-phosphate N-acetyltransferase (EC 2.3.1.157); UDP-N-acetylglucosamine diphosphorylase (EC 2.7.7.23). Genes: glmU (MDMS009_1546, C0N5J1)
  alpha-D-glucosamine 1-phosphate + acetyl-CoA = N-acetyl-alpha-D-glucosamine 1-phosphate + CoA + H(+) [RHEA:13725]
  N-acetyl-alpha-D-glucosamine 1-phosphate + UTP + H(+) = UDP-N-acetyl-alpha-D-glucosamine + diphosphate [RHEA:13509]
Member: UDP-3-O-(3-hydroxymyristoyl)glucosamine N-acyltransferase (EC 2.3.1.191). Genes: lpxD (MDMS009_3002, C0N9V2)
  a UDP-3-O-[(3R)-3-hydroxyacyl]-alpha-D-glucosamine + a (3R)-hydroxyacyl-[ACP] = a UDP-2-N,3-O-bis[(3R)-3-hydroxyacyl]-alpha-D-glucosamine + holo-[ACP] + H(+) [RHEA:53836]

Pathway: LPS lipid A biosynthesis (bacterial outer membrane biogenesis) in Methylophaga thiooxydans DMS010.
